Taurine and hypotaurine metabolism - Fictibacillus enclensis
KEGG pathway fec00430
Organism: Fictibacillus enclensis (Prokaryotes > Bacteria > Bacilli > Fictibacillus)
The steps and any description are KEGG's general ones. This genome's genes are matched to them by orthology.
Only part of this genome's gene assignments is listed here.
Class: Metabolism > Metabolism of other amino acids

Phosphate acetyltransferase-acetate kinase pathway, acetyl-CoA => acetate (module M00579, complete in this genome)
(1) Acetyl-CoA <=> Acetyl phosphate. Acetyl-CoA + Orthophosphate <=> CoA + Acetyl phosphate (R00230, EC 2.3.1.8). Catalysed by phosphate acetyltransferase: pta (QNH15_25410).
(2) Acetyl phosphate <=> Acetate. ATP + Acetate <=> ADP + Acetyl phosphate (R00315, EC 2.7.2.1). Catalysed by acetate kinase: QNH15_17595.

Further reactions
* Taurine + Pyruvate <=> Sulfoacetaldehyde + L-Alanine (R05652, EC 2.6.1.77). Catalysed by taurine-pyruvate aminotransferase: QNH15_13820.
* L-Alanine <=> Pyruvate. L-Alanine + NAD+ + H2O <=> Pyruvate + Ammonia + NADH + H+ (R00396, EC 1.4.1.1). Catalysed by alanine dehydrogenase: ald (QNH15_17555), ald (QNH15_25555).

Modules complete in this genome
* Phosphate acetyltransferase-acetate kinase pathway, acetyl-CoA => acetate (M00579)
